A KEGG organism pathway
Organism: Rhizobium phaseoli (Prokaryotes > Bacteria > Alphaproteobacteria > Rhizobium)
Genes are placed on KEGG's reference pathway by orthology. The organism may not use every step.

[Reaction sequence 1]
Step 1: D-Glucose 1-phosphate => dTDP-glucose. dTTP + D-Glucose 1-phosphate <=> Diphosphate + dTDP-glucose (R02328, EC 2.7.7.24). Catalysed by glucose-1-phosphate thymidylyltransferase: rmlA (AMC79_CH01537).
Step 2: dTDP-glucose => dTDP-4-oxo-6-deoxy-D-glucose. dTDP-glucose <=> dTDP-4-oxo-6-deoxy-D-glucose + H2O (R06513, EC 4.2.1.46). Catalysed by dTDP-glucose 4,6-dehydratase: rfbB (AMC79_CH01539).
Step 3: dTDP-4-oxo-6-deoxy-D-glucose <=> dTDP-4-dehydro-beta-L-rhamnose (R06514, EC 5.1.3.13). Catalysed by dTDP-4-dehydrorhamnose 3,5-epimerase: rfbC (AMC79_CH01540).
Step 4: dTDP-4-dehydro-beta-L-rhamnose => dTDP-L-rhamnose. dTDP-L-rhamnose + NADP+ <=> dTDP-4-dehydro-beta-L-rhamnose + NADPH + H+ (R02777, EC 1.1.1.133). Catalysed by dTDP-4-dehydrorhamnose reductase: rfbD (AMC79_CH01538).

[Reaction sequence 2]
Step 1: UDP-N-acetyl-alpha-D-glucosamine => UDP-2-acetamido-4-dehydro-2,6-dideoxyglucose. UDP-N-acetyl-alpha-D-glucosamine <=> UDP-2-acetamido-4-dehydro-2,6-dideoxyglucose + H2O (R10266, EC 4.2.1.135). Catalysed by UDP-N-acetylglucosamine 4,6-dehydratase: AMC79_PD00373.
Step 2: UDP-2-acetamido-4-dehydro-2,6-dideoxyglucose => UDP-2-acetamido-2,6-dideoxy-alpha-D-glucose. UDP-2-acetamido-4-dehydro-2,6-dideoxyglucose + NADPH + H+ <=> UDP-2-acetamido-2,6-dideoxy-alpha-D-glucose + NADP+ (R12556, EC 1.1.1.426). Catalysed by UDP-N-acetyl-alpha-D-quinovosamine dehydrogenase: AMC79_CH03007. Alternatively: UDP-2-acetamido-4-dehydro-2,6-dideoxyglucose + NADH + H+ <=> UDP-2-acetamido-2,6-dideoxy-alpha-D-glucose + NAD+ (R12760, EC 1.1.1.426). Catalysed by UDP-N-acetyl-alpha-D-quinovosamine dehydrogenase: AMC79_CH03007.

[Reaction sequence 3]
Step 1: GDP-mannose => GDP-4-dehydro-6-deoxy-D-mannose. GDP-mannose <=> GDP-4-dehydro-6-deoxy-D-mannose + H2O (R00888, EC 4.2.1.47). Catalysed by GDPmannose 4,6-dehydratase: noeL-1 (AMC79_CH00811), noeL-2 (AMC79_PD00301).
Step 2: GDP-4-dehydro-6-deoxy-D-mannose => GDP-6-deoxy-D-mannose. GDP-6-deoxy-D-mannose + NAD+ <=> GDP-4-dehydro-6-deoxy-D-mannose + NADH + H+ (R03397, EC 1.1.1.281). Catalysed by GDP-4-dehydro-6-deoxy-D-mannose reductase: AMC79_CH00800. Alternatively: GDP-6-deoxy-D-mannose + NADP+ <=> GDP-4-dehydro-6-deoxy-D-mannose + NADPH + H+ (R03399, EC 1.1.1.281). Catalysed by GDP-4-dehydro-6-deoxy-D-mannose reductase: AMC79_CH00800.

[Reaction sequence 4 (genes listed for only part of it)]
Step 1: D-Fructose 6-phosphate => D-Mannose 6-phosphate. Reaction R00772. No gene is listed for this step.
Step 2: D-Mannose 6-phosphate <=> D-Mannose 1-phosphate (R01818, EC 5.4.2.8). Catalysed by phosphomannomutase: noeK (AMC79_CH03407).
Step 3: D-Mannose 1-phosphate <=> GDP-mannose. GTP + D-Mannose 1-phosphate <=> Diphosphate + GDP-mannose (R00885, EC 2.7.7.13). Catalysed by mannose-1-phosphate guanylyltransferase: noeJ (AMC79_CH03408).
Step 4: GDP-mannose => GDP-4-dehydro-6-deoxy-D-mannose. Reaction R00888 (noeL-1, noeL-2), as in step 1 of reaction sequence 3.
Step 5: GDP-4-dehydro-6-deoxy-D-mannose => GDP-4-amino-4,6-dideoxy-alpha-D-mannose. GDP-4-amino-4,6-dideoxy-alpha-D-mannose + 2-Oxoglutarate <=> GDP-4-dehydro-6-deoxy-D-mannose + L-Glutamate (R10460, EC 2.6.1.102). Catalysed by perosamine synthetase: AMC79_CH00807.

[Further reactions]
  UDP-glucose => UDP-glucuronate. UDP-glucose + H2O + 2 NAD+ <=> UDP-glucuronate + 2 NADH + 2 H+ (R00286, EC 1.1.1.22). Catalysed by UDPglucose 6-dehydrogenase: rkpK (AMC79_CH03401).
  CDP-3,6-dideoxy-D-glucose <=> CDP-3,6-dideoxy-D-mannose (R04266, EC 5.1.3.10). Catalysed by CDP-paratose 2-epimerase: AMC79_PD00317.
  UDP-N-acetyl-alpha-D-glucosamine => UDP-N-acetyl-2-amino-2-deoxy-D-glucuronate. UDP-N-acetyl-alpha-D-glucosamine + 2 NAD+ + H2O <=> UDP-N-acetyl-2-amino-2-deoxy-D-glucuronate + 2 NADH + 2 H+ (R00421, EC 1.1.1.136). Catalysed by UDP-N-acetyl-D-glucosamine dehydrogenase: AMC79_PB00046.
  dTDP-4-oxo-6-deoxy-D-glucose => dTDP-4-amino-4,6-dideoxy-D-galactose. dTDP-4-amino-4,6-dideoxy-D-galactose + 2-Oxoglutarate <=> dTDP-4-oxo-6-deoxy-D-glucose + L-Glutamate (R04438, EC 2.6.1.59). Catalysed by dTDP-4-amino-4,6-dideoxygalactose transaminase: AMC79_CH01143.
  GDP-4-dehydro-6-deoxy-D-mannose => GDP-L-fucose. GDP-L-fucose + NADP+ <=> GDP-4-dehydro-6-deoxy-D-mannose + NADPH + H+ (R05692, EC 1.1.1.271). Catalysed by GDP-L-fucose synthase: AMC79_CH00812.
  D-Glucose 1-phosphate <=> UDP-glucose. UTP + D-Glucose 1-phosphate <=> Diphosphate + UDP-glucose (R00289, EC 2.7.7.9). Catalysed by UTP--glucose-1-phosphate uridylyltransferase: exoN (AMC79_CH03738).
  N-Acetyl-alpha-D-glucosamine 1-phosphate => UDP-N-acetyl-alpha-D-glucosamine. UTP + N-Acetyl-alpha-D-glucosamine 1-phosphate <=> Diphosphate + UDP-N-acetyl-alpha-D-glucosamine (R00416, EC 2.7.7.23). Catalysed by bifunctional UDP-N-acetylglucosamine pyrophosphorylase / glucosamine-1-phosphate N-acetyltransferase: glmU (AMC79_CH02214).

[Other genes on the map]
  AMC79_CH03657: NAD-dependent epimerase/dehydratase family protein [K01784; EC 5.1.3.2]
  exoB-2 (AMC79_CH00605): UDP-glucose 4-epimerase 2 [K01784; EC 5.1.3.2]
  AMC79_PA00041: NAD-dependent epimerase/dehydratase family protein [K01784; EC 5.1.3.2]
  exoB-3 (AMC79_CH04203): UDP-glucose 4-epimerase 3 [K01784; EC 5.1.3.2]
  AMC79_PD00284: NAD-dependent epimerase/dehydratase family protein [K01784; EC 5.1.3.2]
  AMC79_CH03360: NAD-dependent epimerase/dehydratase family protein [K01784; EC 5.1.3.2]
  lpsL (AMC79_CH03411): UDP-glucuronate 5'-epimerase [K08679; EC 5.1.3.6]

Name of this pathway: O-Antigen nucleotide sugar biosynthesis - Rhizobium phaseoli
KEGG pathway rpha00541
Class: Metabolism > Glycan biosynthesis and metabolism

[Modules complete in this genome]
  dTDP-L-Rha biosynthesis, Glc-1P => dTDP-L-Rha (M00793)
  GDP-L-Fuc biosynthesis, GDP-Man => GDP-L-Fuc (M01016)
  UDP-QuiNAc biosynthesis, UDP-GlcNAc => UDP-QuiNAc (M01009)
  GDP-D-Rha biosynthesis, GDP-Man => GDP-D-Rha (M01018)
